# Enzyme classification > EC_2 transferases > EC_2.9 transferase transferring selenium-containing group

Organism: Chlamydomonas reinhardtii
Source: MapMan bin assignment (PLAZA 5.0)

Genes assigned to this bin (1):
- CHLRE_12g547750v5 (uncharacterized protein)

Identifier: 50.2.9
Parent bin: Enzyme classification > EC_2 transferases
